# RNA processing > pre-mRNA splicing > spliceosome-associated non-snRNP MOS4-associated complex (MAC) > core components > component CDC5/MAC1

Organism: Sorghum bicolor
Source: MapMan bin assignment (PLAZA 5.0)

Genes assigned to this bin (2):
- LOC8063283 (cell division cycle 5-like protein)
- LOC8079826 (cell division cycle 5-like protein)

Identifier: 16.2.5.1.2
Parent bin: RNA processing > pre-mRNA splicing > spliceosome-associated non-snRNP MOS4-associated complex (MAC) > core components
